Cobalamin transport and metabolism - Trichomycterus rosablanca
KEGG pathway trn04980
Organism: Trichomycterus rosablanca (Eukaryotes > Animals > Fishes > Siluriformes)
Projected from a reference pathway through KEGG orthologs, so not all of it need apply to this organism.
Class: Organismal Systems > Digestive system

## Interactions and regulation (reference wiring, genes placed by orthology)
* znf143b/znf143a binds hcfc1b.
* znf143b/znf143a is linked to thap11 (relation type not given).
* hcfc1b induces expression of mmachc.
* mmab activates Cob(II)alamin by binding.
* Cobamide coenzyme activates mmut.
* Cobamide coenzyme binds mmaa.
* mmaa binds mmut.
* tcn2 binds Cyanocobalamin/Methylcobalamin/Cobamide coenzyme.
* tcn2 dissociates from Cyanocobalamin/Methylcobalamin/Cobamide coenzyme.
* Hydroxocobalamin/Cyanocobalamin/Methylcobalamin activates mmachc by binding.
* Cob(II)alamin binds mmadhcb.
* Cob(II)alamin activates mmadhcb by binding.
* mmadhcb changes state to Cob(II)alamin.
* [Methionine synthase]-cob(II)alamin activates mtrr by binding.

## Genes
* mtr (134321163): 5-methyltetrahydrofolate--homocysteine methyltransferase [K00548; EC 2.1.1.13]
* mtrr (134301080): methionine synthase reductase [K00597; EC 1.16.1.8]
* mmab (134335315): cob(I)alamin adenosyltransferase [K00798; EC 2.5.1.17]
* mmut (134320696): methylmalonyl-CoA mutase [K01847; EC 5.4.99.2]
* abcd4 (134310406): ATP-binding cassette, subfamily D (ALD), member 4 [K05678; EC 7.6.2.8]
* mmaa (134314614): GTPase [K07588; EC 3.6.5.-]
* prdx1 (134311336): peroxiredoxin 1 [K13279; EC 1.11.1.24]
* prdx2 (134328295): peroxiredoxin 1 [K13279; EC 1.11.1.24]
* lmbrd1 (134326713): LMBR1 domain-containing protein 1 [K14617]
* mmachc (134320632): cyanocobalamin reductase (cyanide-eliminating) / alkylcobalamin dealkylase [K14618; EC 1.16.1.6, 2.5.1.151]
* tcn2 (134335567): transcobalamin-2 [K14619]
* hcfc1b (134318471): host cell factor 1 [K14966]
* znf143b (134323267): zinc finger protein 143/76 [K20828]
* znf143a (134331200): zinc finger protein 143/76 [K20828]
* thap11 (134331595): THAP domain-containing protein 11 [K23211]
* mmadhcb (134324103): cobalamin trafficking protein CblD [K26006]
